IMP biosynthesis via salvage pathway in Miscanthus lutarioriparius

Class: Purine metabolism. Proteins placed by automatic annotation (unreviewed entries).

Sub-pathway: IMP from AMP
Step 1 of 1: AMP deaminase (EC 3.5.4.6). Genes: NCGR_LOCUS10717 (A0A811N477), NCGR_LOCUS15041 (A0A811NGJ8), NCGR_LOCUS55694 (A0A811RPC6), NCGR_LOCUS58215 (A0A811RW12)
  AMP + H2O + H(+) = IMP + NH4(+) [RHEA:14777]

Sub-pathway: IMP from hypoxanthine
Step 1 of 1: hypoxanthine phosphoribosyltransferase (EC 2.4.2.8). Genes: NCGR_LOCUS55920 (A0A811RS49), NCGR_LOCUS58526 (A0A811S089)
  IMP + diphosphate = hypoxanthine + 5-phospho-alpha-D-ribose 1-diphosphate [RHEA:17973]
